Pathway: Steroid degradation - Dietzia sp. JS16-p6b
KEGG pathway diz00984
Organism: Dietzia sp. JS16-p6b (Prokaryotes > Bacteria > Actinomycetota > Dietzia)
Projected from a reference pathway through KEGG orthologs, so not all of it need apply to this organism.
Class: Metabolism > Xenobiotics biodegradation and metabolism

Reactions
  Cholesterol => Cholest-4-en-3-one. Cholesterol + Oxygen <=> Cholest-4-en-3-one + Hydrogen peroxide (R01459, EC 1.1.3.6). Catalysed by cholesterol oxidase: CT688_11150, CT688_04165.
  Cholest-4-en-3-one => Delta4-Dafachronic acid. Cholest-4-en-3-one + 6 Reduced ferredoxin + 6 H+ + 3 Oxygen <=> Delta4-Dafachronic acid + 6 Oxidized ferredoxin + 4 H2O (R11357, EC 1.14.15.29). Catalysed by cholest-4-en-3-one 26-monooxygenase: CT688_03330, CT688_17055.
  Androstenedione => Androsta-1,4-diene-3,17-dione. Androstenedione + Acceptor <=> Androsta-1,4-diene-3,17-dione + Reduced acceptor (R09884, EC 1.3.99.4). Catalysed by 3-oxosteroid 1-dehydrogenase: CT688_03130.
  Androsta-1,4-diene-3,17-dione => 9alpha-Hydroxyandrosta-1,4-diene-3,17-dione. Androsta-1,4-diene-3,17-dione + 2 Reduced ferredoxin + 2 H+ + Oxygen <=> 9alpha-Hydroxyandrosta-1,4-diene-3,17-dione + 2 Oxidized ferredoxin + H2O (R09860, EC 1.14.15.30). Catalysed by 3-ketosteroid 9alpha-monooxygenase subunit A: CT688_03180; 3-ketosteroid 9alpha-monooxygenase subunit B: CT688_03170.
  3-Hydroxy-9,10-secoandrosta-1,3,5(10)-triene-9,17-dione => 3,4-Dihydroxy-9,10-secoandrosta-1,3,5(10)-triene-9,17-dione. 3-Hydroxy-9,10-secoandrosta-1,3,5(10)-triene-9,17-dione + Reduced FMN + Oxygen <=> 3,4-Dihydroxy-9,10-secoandrosta-1,3,5(10)-triene-9,17-dione + FMN + H2O (R09819, EC 1.14.14.12). Catalysed by 3-hydroxy-9,10-secoandrosta-1,3,5(10)-triene-9,17-dione monooxygenase: CT688_03185; 3-hydroxy-9,10-secoandrosta-1,3,5(10)-triene-9,17-dione monooxygenase reductase component: CT688_03195.
  3,4-Dihydroxy-9,10-secoandrosta-1,3,5(10)-triene-9,17-dione => 3-Hydroxy-5,9,17-trioxo-4,5:9,10-disecoandrosta-1(10),2-dien-4-oate. 3,4-Dihydroxy-9,10-secoandrosta-1,3,5(10)-triene-9,17-dione + Oxygen <=> 3-Hydroxy-5,9,17-trioxo-4,5:9,10-disecoandrosta-1(10),2-dien-4-oate (R04597, EC 1.13.11.25). Catalysed by 3,4-dihydroxy-9,10-secoandrosta-1,3,5(10)-triene-9,17-dione 4,5-dioxygenase: CT688_03190.
  3-Hydroxy-5,9,17-trioxo-4,5:9,10-disecoandrosta-1(10),2-dien-4-oate => 3-[(3aS,4S,7aS)-7a-Methyl-1,5-dioxo-octahydro-1H-inden-4-yl]propanoate. 3-Hydroxy-5,9,17-trioxo-4,5:9,10-disecoandrosta-1(10),2-dien-4-oate + H2O <=> 3-[(3aS,4S,7aS)-7a-Methyl-1,5-dioxo-octahydro-1H-inden-4-yl]propanoate + (2Z,4Z)-2-Hydroxyhexa-2,4-dienoate (R09883, EC 3.7.1.17). Catalysed by 4,5:9,10-diseco-3-hydroxy-5,9,17-trioxoandrosta-1(10),2-diene-4-oate hydrolase: CT688_16945.
  3-[(3aS,4S,7aS)-7a-Methyl-1,5-dioxo-octahydro-1H-inden-4-yl]propanoate => 3-[(3aS,4S,7aS)-7a-Methyl-1,5-dioxo-octahydro-1H-inden-4-yl]propanoyl-CoA. ATP + 3-[(3aS,4S,7aS)-7a-Methyl-1,5-dioxo-octahydro-1H-inden-4-yl]propanoate + CoA <=> AMP + Diphosphate + 3-[(3aS,4S,7aS)-7a-Methyl-1,5-dioxo-octahydro-1H-inden-4-yl]propanoyl-CoA (R10769, EC 6.2.1.41). Catalysed by HIP---CoA ligase: CT688_03240.
  5-Androstene-3,17-dione <=> Androstenedione (R09955, EC 5.3.3.1). Catalysed by steroid Delta-isomerase: CT688_16895, CT688_03350.
